Regulon: maker-scaffold01006-snap-gene-0.25 targets (part 10 of 23)
Species: Castanea mollissima
Database: PlantRegMap

Genes with the motif in their promoter, continued:
g55864, g55876, g55877, g55878, g55888, g55890, g55892, g55893, g55906, g55907, g55916, g55918, g5592, g55922, g55929, g55936, g55940, g55941, g55944, g55945, g55946, g55947, g55953, g55955, g55956,
g55962, g55964, g55971, g55973, g55975, g55977, g55978, g55988, g55989, g5599, g55996, g55997, g5600, g56004, g5601, g56015, g56025, g56026, g56027, g56037, g56038, g5604, g56042, g56048, g56053,
g56059, g56060, g56062, g56068, g56075, g56080, g56083, g56092, g56093, g56096, g56098, g56104, g5611, g56111, g56116, g56121, g56122, g56131, g56147, g56148, g56153, g56157, g56168, g56171, g56172,
g56175, g56179, g56184, g56191, g56195, g56198, g56201, g56203, g56205, g56207, g56211, g56212, g56214, g56226, g56228, g56232, g56233, g56236, g56239, g5624, g56240, g56241, g56242, g56245, g56249,
g5625, g56252, g56257, g56259, g5627, g56270, g56277, g56284, g56285, g56290, g56292, g56293, g56295, g56299, g56304, g56310, g56318, g56327, g56328, g56332, g5634, g56357, g56363, g56364, g56369,
g56375, g56376, g56383, g56385, g56389, g5639, g56393, g56395, g56396, g56398, g5640, g56406, g56409, g56412, g56421, g56448, g5645, g56450, g56455, g56461, g56463, g5647, g56475, g56479, g5648,
g56487, g56490, g5650, g56502, g56506, g56510, g56516, g56517, g5652, g56520, g56522, g56523, g56530, g56531, g56536, g56542, g56545, g5655, g56559, g5656, g56575, g56578, g56584, g56585, g56606,
g56607, g56613, g56616, g56617, g5662, g56622, g56629, g56632, g56635, g56638, g56647, g56648, g56656, g56672, g56677, g56679, g56681, g56682, g56696, g56697, g56698, g567, g5671, g56710, g56713,
g56714, g56718, g5672, g56725, g5673, g56734, g56735, g56740, g56747, g5675, g56750, g56758, g56766, g56769, g56770, g56775, g5678, g56780, g56783, g56784, g56785, g5680, g56803, g56804, g56807,
g56814, g56815, g56822, g56833, g56839, g56840, g56856, g56861, g56863, g56866, g56871, g56873, g56875, g56876, g56881, g56883, g56884, g56893, g56895, g56896, g56897, g56898, g56899, g56903, g56904,
g56905, g56907, g56915, g56916, g56918, g56919, g56920, g56924, g56927, g56929, g56936, g56945, g56947, g56948, g56952, g56963, g56966, g5697, g56980, g56988, g56990, g56997, g56998, g570, g5700,
g57000, g57002, g57004, g57015, g57018, g57021, g57041, g57047, g5705, g57051, g57058, g57061, g57065, g57066, g57068, g5707, g57070, g57072, g57075, g57079, g57088, g5709, g57092, g57094, g57099,
g5710, g57105, g57106, g57108, g57109, g57114, g57115, g57116, g57119, g5712, g57123, g57125, g57130, g57135, g57136, g57140, g57149, g57153, g57154, g57157, g57158, g57162, g57164, g57168, g5717,
g5719, g57190, g57191, g57192, g57198, g57199, g572, g5720, g57203, g57206, g57208, g57216, g57220, g57229, g57230, g57236, g57237, g57238, g57242, g57243, g57248, g57253, g57258, g5726, g57264,
g57267, g57272, g57276, g57284, g5729, g57291, g57293, g57296, g57299, g57302, g57311, g57312, g57318, g57320, g57321, g57324, g57328, g5733, g57335, g57340, g57347, g57351, g57353, g57354, g57356,
g57358, g57359, g57367, g57369, g57370, g57377, g57381, g57386, g57390, g57392, g57400, g57401, g57422, g57427, g57429, g5743, g57436, g57443, g57445, g57450, g5746, g57463, g57466, g57472, g57482,
g57485, g57498, g57504, g57519, g57525, g57526, g57529, g57541, g57542, g57543, g57549, g57553, g57554, g57557, g57558, g57559, g57564, g57575, g57576, g57579, g57581, g57583, g57591, g57598, g576,
g57600, g57601, g57608, g57611, g57619, g5762, g57626, g5763, g57630, g57638, g57639, g57642, g57646, g5765, g5766, g57660, g57661, g57669, g57677, g5769, g57690, g57692, g57695, g57696, g57701,
g57704, g57711, g57712, g57713, g57721, g57731, g57735, g57742, g57745, g5775, g57755, g57763, g57770, g57774, g57775, g57781, g57784, g57787, g57790, g57793, g57802, g57804, g57806, g57808, g5781,
g57816, g57822, g57827, g57832, g57834, g57838, g57840, g57844, g57848, g57850, g57858, g57862, g57867, g57869, g57874, g57876, g57877, g5788, g57894, g579, g57910, g57911, g57912, g57914, g57921,
g57925, g57927, g57929, g57935, g57942, g57947, g57949, g57952, g57954, g57955, g57960, g57967, g57969, g57973, g57976, g57987, g57996, g57998, g58, g58013, g58014, g58019, g58023, g58029, g58038,
g5804, g58043, g58046, g58052, g58060, g58065, g58066, g58076, g58077, g58087, g58088, g58094, g58095, g58100, g58101, g58108, g58114, g58122, g58128, g5813, g58130, g58152, g58162, g58165, g58166,
g58168, g58172, g58179, g58184, g58188, g5819, g58191, g58192, g58196, g58199, g58200, g58202, g58203, g58208, g58209, g58215, g58224, g58225, g58226, g58235, g58236, g58240, g58252, g58253, g58258,
g58261, g58272, g58274, g58275, g58279, g58282, g58288, g58302, g58305, g58308, g58309, g5831, g58313, g58316, g58319, g58323, g5833, g58330, g58334, g58336, g58345, g58365, g5837, g58375, g58386,
g58387, g58393, g58395, g58399, g58404, g58407, g58408, g58410, g58412, g58416, g58417, g58427, g58432, g58433, g58443, g58445, g58448, g58450, g58452, g58453, g58454, g58457, g58463, g58473, g58474,
g58475, g5848, g58480, g58491, g58495, g58496, g58497, g585, g58500, g58503, g58510, g58511, g58515, g58516, g58523, g58526, g58535, g58542, g58543, g58545, g58554, g58555, g58567, g58576, g5858,
g58582, g58586, g58594, g58597, g5860, g58601, g58615, g58620, g58622, g58623, g58624, g58633, g58636, g58638, g58643, g5866, g5867, g58671, g58674, g5868, g58684, g58685, g58687, g5869, g58696,
g58705, g58717, g5872, g58721, g58723, g58725, g58729, g5873, g58731, g58733, g58734, g5874, g58742, g58752, g58759, g5876, g58777, g58778, g58781, g58783, g5879, g58791, g58792, g5881, g5882,
g58825, g58828, g5884, g58840, g58847, g58849, g58852, g58853, g58855, g58858, g58862, g58863, g58864, g58865, g58866, g58868, g5887, g58874, g58876, g5888, g58885, g58890, g58898, g58899, g5890,
g58900, g58903, g58906, g58913, g58920, g58924, g58926, g58930, g58933, g58934, g58937, g58939, g58940, g58943, g58949, g58955, g58961, g58964, g58967, g58982, g58984, g58989, g58992, g58994, g59008,
g59012, g59027, g59035, g59036, g59039, g5904, g59041, g59045, g59046, g59047, g5905, g59064, g59065, g59073, g59082, g59083, g59084, g59086, g59094, g591, g59113, g59118, g5912, g59121, g59122,
g59133, g59138, g59147, g59152, g59156, g59157, g59163, g59166, g59167, g59172, g59178, g59180, g59184, g59187, g59190, g59194, g59195, g59196, g5920, g59225, g59230, g59233, g59240, g59249, g59251,
g59252, g59262, g59273, g59276, g59278, g59279, g5928, g59281, g59282, g59286, g59289, g59293, g59294, g59295, g59299, g5930, g59304, g5931, g59319, g59338, g59340, g59341, g59348, g59352, g5936,
g59363, g59368, g59369, g59372, g59381, g59390, g59392, g59396, g59397, g59404, g59409, g5941, g59412, g59413, g59418, g59429, g5943, g59430, g59431, g59432, g59434, g59458, g59467, g5947, g59481,
g59485, g59491, g59494, g59499, g59503, g59505, g59506, g59508, g59522, g59525, g59526, g59530, g59532, g5954, g59542, g59543, g59548, g59555, g5956, g59561, g59562, g59565, g59566, g59579, g5958,
g59581, g59592, g59595, g59600, g59605, g59610, g59633, g59637, g59640, g59643, g59644, g59645, g59659, g59661, g59662, g59667, g59676, g59681, g59682, g59688, g59694, g59699, g5970, g59704, g59705,
g59706, g59712, g59715, g59718, g59719, g59722, g59727, g59731, g59740, g59741, g59751, g59755, g5976, g59762, g59763, g59767, g5977, g59770, g59775, g59780, g59781, g59782, g59785, g59790, g59796,
g59797, g59802, g59806, g59807, g59815, g59817, g59823, g59824, g59825, g59827, g59829, g59830, g59833, g59834, g59838, g59839, g59846, g59849, g5985, g59850, g59851, g59857, g59859, g5986, g59860,
g59862, g59879, g59880, g59882, g59888, g59889, g5989, g59891, g59896, g599, g59903, g59906, g59908, g59914, g59918, g59925, g59931, g59935, g59937, g59940, g5995, g59955, g5996, g59960, g59963,
g59967, g5997, g59970, g59974, g59975, g59979, g59981, g59983, g59996, g59999, g60000, g60003, g60006, g60007, g60008, g60009, g6001, g60011, g60013, g60014, g60015, g60019, g6002, g60032, g6004,
g60040, g6005, g60059, g60063, g60067, g6007, g60079, g60095, g60097, g6010, g6011, g60112, g60114, g60116, g60117, g6012, g60125, g60126, g60129, g60132, g60142, g60145, g60153, g60154, g60168,
g60171, g60173, g60174, g6018, g60182, g60183, g60186, g60196, g60205, g60207, g6021, g60217, g60218, g60224, g60227, g60228, g60231, g60235, g60239, g6025, g60250, g60251, g60259, g6026, g60273,
g60274, g60276, g60277, g60281, g60282, g60283, g60286, g60291, g60298, g60299, g60305, g60307, g60311, g60312, g60318, g60324, g60325, g60328, g60329, g60334, g60336, g60338, g60346, g60348, g60354,
g60361, g60365, g60372, g60375, g60376, g60377, g60384, g60392, g60395, g60400, g60402, g60411, g60412, g60413, g60417, g60421, g60423, g60424, g60427, g6043, g6044, g60446, g6045, g60450, g60457,
g6047, g60470, g6048, g60480, g60485, g60487, g60489, g6052, g60525, g60534, g60535, g6054, g60551, g60556, g60557, g60560, g60561, g60569, g60570, g60572, g60573, g60576, g60579, g6059, g60599,
g60609, g6061, g60616, g60617, g60621, g60626, g60629, g60631, g60634, g60635, g60639, g60641, g60647, g60657, g60659, g60667, g60672, g60675, g60676, g60681, g60685, g60686, g60691, g60697, g60698,
g60705, g60707, g60708, g60711, g60713, g60717, g6072, g60722, g60724, g60729, g6073, g60734, g60735, g60737, g60739, g60740, g60752, g6076, g60765, g60767, g60791, g60792, g60794, g60799, g608,
g60801, g6081, g60810, g60814, g60815, g60830, g60834, g6084, g60843, g60844, g6086, g60860, g60863, g60868, g6087, g60871, g60874, g60875, g60879, g6088, g60881, g60884, g60885, g60886, g6089,
g60890, g60892, g60895, g60901, g60907, g6091, g60911, g60913, g60914, g60920, g60923, g60924, g60925, g60926, g60929, g60935, g60944, g6095, g60950, g60952, g60953, g60955, g60959, g60962, g60968,
g60971, g60975, g60981, g60989, g60990, g60991, g61, g61006, g61008, g61013, g61017, g61018, g61019, g61022, g61023, g61031, g6105, g61062, g61065, g6107, g61070, g61081, g61092, g61099, g61101,
g61107, g6111, g61119, g6112, g61125, g61133, g61135, g61139, g61142, g61144, g61147, g61151, g61153, g61159, g6116, g61165, g61168, g61189, g6119, g61190, g61192, g61204, g61209, g6121, g61228,
g61232, g61238, g61239, g6124, g61242, g61245, g61249, g61252, g61256, g61259, g61266, g61267, g61274, g61280, g61293, g6130, g61301, g61312, g61314, g61318, g61321, g61322, g61323, g61325, g61330,
g61332, g61336, g61339, g61343, g61348, g61352, g61353, g6136, g61363, g61365, g61371, g61372, g61373, g61379, g61384, g61387, g61392, g61400, g61418, g61420, g61423, g61429, g61436, g61439, g61441,
g61444, g61454, g61458, g61461, g61465, g61469, g61485, g61487, g61489, g61492, g61496, g6150, g61504, g61506, g61507, g61509, g61511, g61519, g6152, g6154, g61542, g61548, g61549, g61554, g61558,
g61561, g61562, g61563, g61565, g6157, g61570, g61578, g61581, g61590, g61591, g61592, g61597, g61599, g616, g61614, g61619, g61620, g61621, g61627, g61639, g61641, g61643, g61644, g61648, g61654,
g61655, g6166, g61660, g61662, g61670, g61672, g61673, g61674, g61675, g61681, g61684, g61685, g61688, g61695, g61696, g61699, g61702, g61708, g61709, g61712, g61714, g61718, g61722, g61730, g61741,
g6175, g6176, g61765, g6177, g61776, g6178, g61783, g61786, g6179, g61792, g61798, g61799, g618, g61800, g61811, g61812, g61813, g61814, g61815, g61819, g61823, g61824, g61843, g61854, g61862,
g61865, g6187, g61871, g61881, g61890, g61895, g6190, g61901, g61902, g61905, g61907, g61908, g61915, g61918, g61919, g61922, g61924, g61926, g61928, g61932, g61934, g61941, g61943, g61946, g6195,
g61958, g61961, g61962, g6197, g61975, g61978, g61981, g61988, g61993, g620, g62000, g62001, g62006, g62008, g6201, g62010, g62014, g62015, g62024, g62026, g62031, g62036, g62037, g62038, g62040,
g6205, g62057, g62058, g62067, g62074, g62090, g62095, g62099, g62100, g62102, g62105, g62113, g62114, g62119, g62127, g62128, g62133, g62136, g62138, g62139, g6214, g62143, g62146, g62155, g62158,
g62163, g62164, g62168, g62171, g62181, g62182, g62184, g62185, g6219, g62193, g62195, g6220, g62201, g62206, g6221, g62216, g62219, g62225, g62226, g62229, g62231, g62232, g62234, g62235, g62239,
g62248, g62253, g62255, g62256, g62260, g62261, g62268, g62269, g6227, g62272, g62282, g62284, g62285, g62286, g62288, g6229, g6230, g62301, g62311, g6232, g62325, g62333, g62337, g62338, g62340,
g62343, g62355, g62362, g6237, g62371, g6238, g62382, g62383, g62386, g62388, g62391, g62394, g62398, g62406, g62408, g62409, g62413, g62416, g6242, g62421, g62423, g62427, g62438, g62445, g62457,
g62471, g62474, g62476, g62478, g6248, g62486, g62491, g62495, g62496, g62506, g62514, g6252, g62523, g6253, g62530, g62533, g62544, g62546, g62549, g62551, g6256, g62567, g62571, g62572, g62575,
g62577, g62578, g62583, g62585, g62587, g6259, g62590, g62591, g62604, g62607, g62612, g62613, g62618, g62626, g62628, g62629, g62638, g62646, g62649, g62656, g62659, g62661, g6267, g62672, g62675,
g62678, g6268, g62683, g62684, g6269, g62694, g62699, g62701, g62704, g62706, g62721, g62722, g62736, g62746, g62747, g6276, g62765, g62768, g62770, g62773, g62777, g62781, g62782, g62783, g62784,
g62788, g62790, g62795, g62797, g62798, g62799, g62805, g62811, g62815, g6283, g62832, g6284, g62840, g62841, g62842, g62845, g62846, g6285, g62853, g62854, g62855, g62860, g62862, g62864, g62865,
g62868, g6287, g62870, g62871, g62875, g62876, g62881, g62885, g62891, g62892, g62895, g62898, g62902, g62903, g62907, g62915, g62923, g62930, g62933, g62938, g62941, g62948, g62949, g62951, g62959,
g6297, g62981, g62982, g62988, g62993, g62998, g6300, g63001, g63005, g63007, g63009, g6301, g63011, g63013, g63017, g63018, g63022, g63027, g63028, g63036, g63037, g6304, g63047, g63049, g63051,
g63056, g63057, g63059, g6306, g63060, g63064, g63069, g6307, g63070, g63076, g63077, g63085, g6309, g63092, g63098, g631, g63107, g63110, g63112, g63115, g6312, g63126, g63127, g63130, g63133,
g63139, g63156, g6316, g63161, g63166, g63167, g63180, g63185, g63195, g632, g63209, g63211, g63212, g63216, g63220, g63222, g63233, g63238, g63244, g63246, g63252, g63255, g63258, g63264, g63269,
g63271, g63278, g63288, g63293, g63300, g63304, g63307, g63314, g63328, g63333, g63336, g63340, g63344, g63346, g6335, g63350, g63351, g63356, g63357, g63361, g6337, g63384, g63387, g6339, g63392,
g63395, g63397, g63399, g63402, g63415, g63417, g63424, g63428, g63434, g63435, g63438, g63441, g63444, g63445, g6346, g63460, g63471, g63475, g63477, g63478, g63490, g63493, g63502, g63510, g63516,
g63522, g63523, g63530, g63531, g63541, g63543, g63544, g63550, g63552, g63556, g63557, g63562, g63563, g63566, g63567, g63570, g63576, g63577, g63578, g63582, g63585, g63599, g63600, g63609, g63611,
g63620, g63624, g63627, g63630, g63632, g6364, g63645, g63648, g63653, g63655, g63660, g63662, g63663, g63667, g63671, g63672, g63678, g63682, g63686, g63689, g63691, g63711, g63712, g63720, g63734,
g63735, g63739, g63740, g63741, g63750, g63752, g63761, g63763, g6377, g63779, g63794, g63799, g638, g6380, g63805, g63806, g63807, g63809, g6381, g63817, g63818, g6382, g6383, g63830, g63833,
g63842, g63843, g63849, g6387, g63875, g63880, g63881, g63882, g63885, g63890, g63895, g639, g63902, g63907, g63908, g6391, g63916, g63919, g63920, g63926, g63931, g63937, g63940, g63941, g63942,
g63954, g63955, g63965, g6397, g6399, g63999, g64, g6400, g64000, g64002, g64006, g64007, g64009, g6401, g64013, g64015, g64018, g6402, g64024, g64028, g6403, g64036, g64046, g64047, g64048,
g6405, g64054, g64060, g64073, g64075, g6408, g64082, g64084, g64087, g6409, g64092, g64099, g6410, g64114, g64125, g64137, g64139, g6414, g64145, g64146, g64152, g64159, g6416, g64168, g6417,
g64171, g64174, g6418, g64180, g64181, g64193, g64199, g64202, g64209, g64211, g64217, g64218, g64227, g64232, g64236, g64239, g64242, g64245, g64246, g6425, g64251, g64258, g64261, g64265, g64268,
g6427, g64276, g64290, g6430, g64302, g64303, g6431, g64317, g6432, g64323, g64327, g64344, g64347, g64357, g64359, g64363, g64372, g64374, g64383, g64395, g644, g6440, g64407, g64412, g64416,
g64417, g64418, g64420, g64421, g64422, g64423, g64425, g64429, g6443, g64434, g6444, g64440, g64453, g64455, g64458, g64461, g64463, g64465, g64471, g64475, g64486, g64496, g64499, g645, g64500,
g64502, g64511, g64513, g64515, g64519, g6452, g64523, g64524, g64531, g64534, g6454, g6455, g64554, g64557, g64559, g6456, g64560, g64564, g64565, g64569, g6457, g64572, g64575, g6458, g6459,
g64593, g64597, g646, g6460, g64601, g64604, g64605, g64607, g64619, g64623, g64624, g64628, g64629, g64637, g64650, g64652, g64658, g64664, g64667, g64671, g64673, g64675, g64679, g64690, g64691,
g64706, g64707, g64714, g64715, g64722, g64724, g64729, g64731, g64735, g64736, g64744, g64748, g64752, g64760, g64761, g64769, g64771, g64774, g64795, g64797, g64799, g64808, g6481, g64813, g64822,
g64834, g64835, g64837, g64839, g64855, g64857, g64859, g64860, g64866, g64875, g64883, g6489, g64893, g64895, g6490, g64901, g64907, g64913, g64918, g6492, g64923, g64927, g64937, g64946, g64947,
g6495, g64958, g64964, g64966, g64969, g64972, g64973, g64974, g64982, g64983, g64986, g64995, g64997, g65001, g6501, g65010, g65017, g6502, g65028, g65029, g65031, g65039, g65041, g65049, g65054,
g65059, g65066, g65067, g65074, g6508, g65085, g65087, g65092, g6510, g6511, g65112, g65127, g65149, g65153, g65154, g65158, g6516, g6517, g65171, g65172, g65175, g65179, g65182, g65188, g6519,
g65190, g652, g65201, g6521, g65221, g65225, g65234, g65242, g65244, g65246, g65256, g65257, g65258, g65263, g65264, g65268, g6527, g65270, g65272, g65277, g65278, g65279, g65282, g65289, g65291,
g65299, g6530, g65304, g6531, g65324, g65328, g65329, g6533, g65330, g65333, g65335, g65348, g65349, g65351, g65364, g65385, g65388, g65391, g65392, g65396, g65397, g654, g65403, g65404, g65405,
g65414, g65415, g65417, g65427, g65428, g65429, g6543, g65434, g65436, g65439, g65443, g65445, g65452, g65454, g65461, g65464, g65465, g65467, g65473, g65475, g65477, g65478, g65479, g65485, g65487,
g65490, g65498, g65499, g65500, g65506, g65511, g65522, g65523, g65530, g65531, g65532, g65533, g65538, g6554, g65540, g65543, g65548, g65551, g65554, g65559, g65563, g65576, g65583, g65584, g65585,
g65595, g65596, g656, g65602, g65619, g6562, g65620, g65625, g65627, g65628, g65629, g65637, g65640, g65645, g65646, g65650, g65681, g65686, g65687, g6569, g65693, g65696, g65701, g65708, g65711,
g65712, g6572, g65729, g6573, g65735, g65738, g6574, g65745, g65747, g65751, g65752, g6576, g65760, g65764, g65771, g65779, g65781, g65788, g6579, g65796, g65797, g658, g6580, g65804, g6581,
g65810, g65814, g65823, g65833, g65839, g65850, g65868, g65878, g6588, g65880, g65881, g65886, g65887, g6589, g65896, g65908, g65909, g65913, g65916, g65927, g65928, g65929, g65947, g65972, g65977,
g6598, g65986, g65987, g65988, g65998, g66006, g66016, g6602, g66021, g66026, g66027, g66033, g66036, g66038, g66041, g66047, g66050, g66051, g66063, g6608, g66080, g66088, g66091, g66092, g66093,
g66095, g661, g66109, g66110, g66115, g66117, g6613, g66132, g6615, g66151, g66155, g66159, g6616, g66161, g66167, g6617, g66174, g66180, g66183, g66184, g66188, g6619, g66190, g66198, g6620,
g66205, g6621, g66213, g66220, g66221, g66230, g66232, g66236, g66240, g66243, g66247, g66253, g6626, g66266, g66270, g66292, g66302, g66303, g66305, g66312, g66316, g66321, g66326, g66328, g66335,
g66340, g66355, g66357, g6636, g66369, g66377, g66381, g66385, g66386, g6639, g66390, g66399, g664, g66401, g6641, g66412, g66413, g66423, g66424, g6643, g66436, g66437, g66441, g66451, g66456,
g66458, g66462, g66467, g66469, g66471, g66478, g6648, g66492, g66494, g665, g66508, g66520, g66523, g66528, g66529, g66532, g66536, g66537, g66543, g66544, g66549, g6655, g66552, g66563, g66565,
g66566, g66580, g66581, g66586, g66587, g66592, g66593, g66594, g66602, g66611, g66621, g66625, g66626, g66629, g6663, g66630, g66638, g66644, g66647, g66649, g66651, g66653, g6666, g66664, g66678,
g6668, g66680, g66681, g66687, g66694, g66710, g66713, g66715, g66718, g66719, g6672, g66720, g6673, g66739, g66740, g66746, g66747, g66768, g66785, g66786, g66788, g66789, g66791, g66802, g66806,
g66807, g6681, g66811, g66818, g6682, g66821, g66828, g66833, g66834, g66838, g66847, g6685, g66855, g66857, g66858, g66859, g66861, g66863, g66866, g6688, g66885, g66887, g66890, g66897, g6690,
g66905, g6691, g66911, g66912, g66917, g66920, g66930, g66942, g66943, g66944, g66945, g66946, g66961, g66963, g66964, g66966, g66973, g66974, g66975, g66978, g66993, g66998, g67, g6700, g67008,
g67019, g67022, g6703, g67034, g67035, g67038, g67039, g6705, g67053, g67061, g67063, g67066, g67068, g6707, g67075, g6708, g67081, g6709, g67091, g67096, g67102, g6711, g67113, g67115, g6712,
g67124, g67132, g67142, g67143, g67149, g67159, g67160, g67161, g67167, g67168, g6717, g67173, g67179, g6718, g67183, g67194, g67197, g67204, g67219, g67220, g67226, g67267, g67279, g67284, g67293,
g673, g67302, g67307, g67312, g67313, g67330, g67337, g67339, g67347, g67351, g67365, g67368, g67370, g67378, g67382, g67386, g67388, g67404, g67405, g67411, g67413, g67414, g67419, g6744, g67446,
g6746, g67467, g67469, g67499, g675, g67503, g67514, g67517, g67525, g67526, g67527, g67539, g67554, g67558, g67559, g6756, g67561, g6757, g67570, g67572, g67578, g67581, g67584, g67594, g67596,
g676, g67600, g67602, g67603, g67604, g67608, g67613, g67618, g6762, g67624, g67625, g67638, g67639, g67641, g67656, g67658, g67659, g67661, g67672, g67676, g6768, g67680, g6769, g67695, g67696,
g67701, g67702, g6771, g67712, g67714, g67733, g67735, g67736, g67737, g67739, g67746, g67749, g67752, g67757, g67758, g6776, g67760, g67762, g67769, g6777, g67779, g67784, g67788, g67789, g67799,
g678, g67808, g67810, g67816, g67828, g67844, g67852, g67854, g67857, g67861, g67867, g67873, g6789, g67890, g6790, g67915, g67917, g6792, g67922, g67932, g6794, g67941, g67947, g67953, g67954,
g67958, g6796, g67962, g67964, g67966, g67968, g67969, g67971, g67974, g67977, g67980, g67990, g67994, g68, g680, g68002, g6801, g68018, g68031, g68032, g68037, g6804, g68047, g68048, g6805,
g68056, g68057, g6806, g68063, g68064, g68067, g68068, g68069, g6807, g68070, g68076, g68077, g68078, g6808, g68081, g68082, g68083, g6809, g68091, g68094, g68098, g68099, g681, g6810, g68100,
g68109, g6811, g68117, g6812, g6813, g68134, g68135, g68138, g6814, g68140, g68141, g6815, g68155, g68173, g68176, g68177, g6819, g68193, g68201, g68204, g68208, g68211, g68227, g68231, g68236,
g68241, g68243, g68246, g68247, g68258, g68260, g68266, g68285, g6829, g68290, g68299, g683, g68301, g68303, g68305, g68310, g68315, g68317, g68318, g68325, g6833, g68330, g68344, g68351, g6836,
g68361, g68363, g68365, g68368, g6837, g68372, g684, g68400, g68403, g68411, g68416, g68419, g68421, g68422, g68444, g68447, g68450, g68451, g68453, g6846, g68473, g68476, g6848, g68488, g68489,
g68505, g68507, g68514, g68515, g68517, g68519, g68521, g68522, g68525, g68531, g68537, g68541, g68547, g6855, g68554, g68558, g6857, g68572, g6858, g68586, g68587, g68591, g68592, g68595, g68596,
g68603, g68604, g68617, g68623, g68627, g68628, g6863, g68636, g68639, g68640, g68646, g68647, g68649, g68653, g68659, g68665, g68671, g68673, g68681, g68682, g68683, g68685, g6869, g68690, g68697,
g68707, g68712, g68716, g68717, g68718, g68719, g68726, g68729, g68737, g68745, g68749, g6875, g68764, g68772, g68794, g68798, g6880, g68807, g68810, g68812, g68813, g68817, g68820, g68821, g6883,
g68830, g68832, g68839, g68842, g68843, g68849, g68860, g68862, g68863, g68870, g68873, g68874, g68885, g68889, g68901, g68902, g68913, g68915, g6892, g68921, g68927, g6893, g68937, g68940, g68945,
g68950, g68954, g68955, g68958, g68960, g68969, g68976, g68979, g68988, g6899, g68993, g68994, g68996, g68999, g6901, g69012, g6902, g69024, g69036, g69037, g69038, g6904, g69045, g69047, g69049,
g69051, g69057, g69058, g69061, g69063, g69066, g69070, g6908, g69092, g6910, g69100, g69101, g69108, g69109, g69112, g69113, g69118, g69121, g69128, g69129, g6913, g69143, g69144, g69148, g69151,
g69153, g69157, g69158, g6916, g69165, g69169, g69174, g69175, g69177, g69178, g69179, g69185, g69205, g69215, g69218, g6922, g69220, g69222, g69223, g69225, g6923, g69235, g69236, g6924, g69257,
g69258, g69267, g69271, g69276, g69278, g69279, g6930, g69307, g69319, g6932, g69327, g6933, g69333, g69338, g69347, g69350, g69366, g69369, g69381, g69387, g6939, g69391, g69410, g69417, g6942,
g69429, g6943, g6944, g69441, g69445, g69447, g69454, g69466, g69477, g69478, g69483, g69485, g69486, g69489, g6949, g6950, g69505, g69513, g69516, g69541, g69543, g69548, g69549, g69557, g69569,
g69578, g69580, g69590, g69595, g69599, g6960, g69604, g69609, g69617, g69626, g69632, g69639, g69645, g69651, g69661, g69664, g69666, g6967, g69672, g69677, g69680, g69682, g69693, g69694, g69695,
g697, g6970, g69701, g6971, g69717, g69729, g69731, g69740, g69741, g69742, g69745, g69749, g69755, g69758, g69759, g6976, g69760, g69762, g69765, g69766, g69781, g69783, g69786, g6979, g69794,
g69803, g69817, g69818, g69831, g69832, g69838, g69844, g69845, g69849, g69850, g69864, g69868, g69869, g69873, g69875, g69888, g69894, g69908, g69919, g69924, g69932, g69934, g69935, g6995, g69951,
g69961, g69962, g69963, g69965, g69974, g69977, g6998, g69980, g69981, g69982, g69986, g69991, g69998, g70003, g70007, g7001, g70015, g70016, g7002, g70023, g70028, g70033, g70038, g70041, g70047,
g70048, g70076, g70077, g70079, g70080, g70087, g70090, g70094, g70099, g701, g70100, g70101, g70104, g70111, g70114, g70123, g70144, g70149, g70154, g7016, g70168, g7017, g70171, g70173, g70179,
g70187, g70198, g70199, g70213, g70215, g70216, g70222, g70223, g70238, g70254, g70267, g70273, g70285, g70286, g70290, g70291, g70293, g70296, g70300, g70301, g70315, g7032, g70323, g70335, g70345,
g70347, g70351, g70358, g70367, g70381, g70383, g70395, g70396, g7040, g70406, g7041, g70412, g70422, g70423, g70428, g70441, g70446, g70447, g70450, g70452, g70463, g70483, g70489, g70491, g70495,
g70496, g7050, g7051, g70518, g7052, g70537, g70546, g70561, g7057, g70576, g70581, g70584, g70603, g70607, g70608, g7061, g70622, g70623, g70627, g7063, g70630, g70647, g70649, g7065, g70652
